Bile acid biosynthesis in Salmo salar (part 1 of 2)
Subsystem of 8030 (GEMsforTrophicLevels), a genome-scale metabolic model of Salmo salar. It holds 244 reactions and 199 genes.

- cholesterol + H+ + NADPH + O2 -> 7alpha-hydroxycholesterol + H2O + NADP+ in the endoplasmic reticulum. HMR_1581 (EC 1.14.13.17), encoded by LOC106599162 or LOC106569008. PMID 1591235, 2106520, 7288293.
- 7alpha-hydroxycholesterol + NAD+ -> 7alpha-hydroxycholest-4-en-3-one + H+ + NADH in the endoplasmic reticulum. HMR_1584 (EC 1.1.1.181), encoded by ENSSSAG00000001074.
- 7alpha-hydroxycholest-4-en-3-one + H+ + NADPH + O2 -> 7alpha,12alpha-dihydroxycholest-4-en-3-one + H2O + NADP+ in the endoplasmic reticulum. HMR_1589 (EC 1.14.13.95), encoded by LOC106569335 or ENSSSAG00000075084 or ENSSSAG00000075088. PMID 1591235, 6806291.
- 7alpha-hydroxycholest-4-en-3-one + H+ + NADH + O2 -> 7alpha,12alpha-dihydroxycholest-4-en-3-one + H2O + NAD+ in the endoplasmic reticulum. HMR_1590 (EC 1.14.13.95), encoded by LOC106569335 or ENSSSAG00000075084 or ENSSSAG00000075088.
- 25-hydroxycholesterol + NADP+ <-> 7alpha-hydroxycholest-4-en-3-one + H+ + NADPH in the endoplasmic reticulum. Cholest-5-Ene-3Beta, 7Alpha-Diol:NAD+ 3-Oxidoreductase Bile Acid Biosynthesis (EC 1.1.1.181), encoded by ENSSSAG00000001074. PMID 12679481.
- 7alpha-hydroxycholesterol + NADP+ -> 7alpha-hydroxycholest-4-en-3-one + H+ + NADPH in the endoplasmic reticulum. HMR_1585 (EC 1.1.1.181), encoded by ENSSSAG00000001074. PMID 12679481.
- 7alpha,12alpha-dihydroxycholest-4-en-3-one + H+ + NADPH -> 7alpha,12alpha-dihydroxy-5beta-cholestan-3-one + NADP+ in the cytosol. HMR_1595 (EC 1.3.1.3, 1.3.99.6), encoded by ENSSSAG00000004116 or akr1d1 or ENSSSAG00000024592 or ENSSSAG00000030213. PMID 7508385.
- 7alpha,12alpha-dihydroxy-5beta-cholestan-3-one + H+ + NADH -> 5beta-cholestan-3alpha,7alpha,12alpha-triol + NAD+ in the cytosol. HMR_1598 (EC 1.1.1.50), encoded by ENSSSAG00000004893 or dkga or zgc:56622 or ENSSSAG00000038391 or ENSSSAG00000043161 or ENSSSAG00000076756. PMID 1591235, 3459552.
- 5beta-cholestan-3alpha,7alpha,12alpha-triol + H+ + NADPH + O2 -> 5beta-cholestane-3alpha,7alpha,12alpha,26-tetrol + H2O + NADP+ in the cytosol. HMR_1604 (EC 1.14.13.15), encoded by ENSSSAG00000041425 or LOC106586130. PMID 1591235, 271969, 4026854, 7077149.
- 5beta-cholestane-3alpha,7alpha,12alpha,26-tetrol + NAD+ -> 3alpha,7alpha,12alpha-trihydroxy-5beta-cholestan-26-al + H+ + NADH in the cytosol. HMR_1608 (EC 1.14.13.15), encoded by ENSSSAG00000041425 or LOC106586130. PMID 1591235, 6338006.
- 3alpha,7alpha,12alpha-trihydroxy-5beta-cholestan-26-al + H2O + NAD+ -> 3alpha,7alpha,12alpha-trihydroxy-5beta-cholestanate + 2 H+ + NADH in the cytosol. HMR_1611 (EC 1.14.13.15), encoded by ENSSSAG00000041425 or LOC106586130. PMID 1591235, 5723340, 5914340.
- 3alpha,7alpha,12alpha-trihydroxy-5beta-cholestanate + ATP + CoA -> 25(R)THCA-CoA + AMP + PPi in the cytosol. Cholate Coenzyme A Ligase (EC 6.2.1.7), encoded by ENSSSAG00000059389. PMID 10479480, 10749848, 11980911.
- H2O + NADP+ + 3alpha,7alpha,12alpha-trihydroxy-5beta-cholestan-27-al <-> 3alpha,7alpha,12alpha-trihydroxy-5beta-cholestanate + 2 H+ + NADPH in the cytosol. RE2626, no gene assigned. PMID 9210654, 9660774.
- 3alpha,7alpha,12alpha-trihydroxy-5beta-cholestanate + 2 H+ + NADH <-> H2O + NAD+ + 3alpha,7alpha,12alpha-trihydroxy-5beta-cholestan-27-al in the cytosol. Aldehyde Dehydrogenase (NAD+) (EC 1.2.1.3), encoded by ENSSSAG00000004389 or aldh3a2b or aldh9a1a.1 or aldh3a2 or aldh3b4. PMID 1591235.
- 5beta-cholestane-3alpha,7alpha,12alpha,27,27-pentaol <-> H2O + 3alpha,7alpha,12alpha-trihydroxy-5beta-cholestan-27-al in the cytosol. RE3252, no gene assigned. PMID 9210654, 9660774.
- 3alpha,7alpha,12alpha-trihydroxy-5beta-cholestan-26-al + H+ + NADH <-> 5beta-cholestane-3alpha,7alpha,12alpha,27-tetraol + NAD+ in the cytosol. HMR_1803 (EC 1.14.13.15), encoded by ENSSSAG00000041425 or LOC106586130. PMID 9660774.
- 5beta-cholestane-3alpha,7alpha,12alpha,27-tetraol + H+ + NADPH + O2 -> 5beta-cholestane-3alpha,7alpha,12alpha,27,27-pentaol + H2O + NADP+ in the cytosol. HMR_1804 (EC 1.14.13.-), encoded by ENSSSAG00000041425 or LOC106586130. PMID 9210654, 9660774.
- 5beta-cholestane-3alpha,7alpha,12alpha,26-tetrol + H+ + NADPH + O2 -> 5beta-cholestane-3alpha,7alpha,12alpha,27,27-pentaol + H2O + NADP+ in the cytosol. RE3251, no gene assigned. PMID 9210654, 9660774.
- 5beta-cholestan-3alpha,7alpha,12alpha-triol + H+ + NADPH + O2 -> H2O + NADP+ + 5beta-cholestane-3alpha,7alpha,12alpha,25-tetrol in the cytosol. Quinine 3-Monooxygenase (EC 1.14.13.67), no gene assigned. PMID 10706592, 11454857, 9931427.
- H+ + NADPH + O2 + 5beta-cholestane-3alpha,7alpha,12alpha,25-tetrol -> H2O + NADP+ + 5beta-cholestane-3alpha,7alpha,12alpha,23,25-pentol in the cytosol. Quinine 3-Monooxygenase (EC 1.14.13.67), no gene assigned. PMID 10706592, 11454857, 9931427.
- H+ + NADPH + O2 + 5beta-cholestane-3alpha,7alpha,12alpha,25-tetrol -> H2O + NADP+ + 5beta-cholestane-3alpha,7alpha,12alpha,24r,25-pentol in the cytosol. Quinine 3-Monooxygenase (EC 1.14.13.67), no gene assigned. PMID 10706592, 11454857, 9931427.
- H+ + NADPH + O2 + 5beta-cholestane-3alpha,7alpha,12alpha,25-tetrol -> H2O + NADP+ + 5beta-cholestane-3alpha,7alpha,12alpha,25,27-pentol in the cytosol. Quinine 3-Monooxygenase (EC 1.14.13.67), no gene assigned. PMID 10706592, 11454857, 9931427.
- 7alpha,12alpha-dihydroxy-5beta-cholestan-3-one + H+ + NADPH -> 5beta-cholestan-3alpha,7alpha,12alpha-triol + NADP+ in the cytosol. HMR_1599 (EC 1.1.1.50, 1.1.1.213), encoded by ENSSSAG00000004893 or dkga or zgc:56622 or ENSSSAG00000038391 or ENSSSAG00000043161 or ENSSSAG00000076756. PMID 1591235, 3459552.
- 5beta-cholestan-3alpha,7alpha,12alpha-triol + H+ + NADPH + O2 -> 5beta-cholestane-3alpha,7alpha,12alpha,26-tetrol + H2O + NADP+ in the mitochondria. HMR_1605 (EC 1.14.13.15), encoded by ENSSSAG00000041425 or LOC106586130. PMID 1708392, 2019602, 9660774.
- 5beta-cholestane-3alpha,7alpha,12alpha,26-tetrol + NAD+ -> 3alpha,7alpha,12alpha-trihydroxy-5beta-cholestan-26-al + H+ + NADH in the mitochondria. HMR_1609 (EC 1.14.13.15), encoded by ENSSSAG00000041425 or LOC106586130.
- 3alpha,7alpha,12alpha-trihydroxy-5beta-cholestan-26-al + NADH + O2 -> 3alpha,7alpha,12alpha-trihydroxy-5beta-cholestanate + H2O + NAD+ in the mitochondria. HMR_1613 (EC 1.14.13.15), encoded by ENSSSAG00000041425 or LOC106586130.
- 3alpha,7alpha,12alpha-trihydroxy-5beta-cholestan-27-al + H2O + NADP+ <-> 3alpha,7alpha,12alpha-trihydroxy-5beta-cholestanate + 2 H+ + NADPH in the mitochondria. RE2626M, encoded by ENSSSAG00000041425 or LOC106586130. PMID 9210654, 9660774.
- 3alpha,7alpha,12alpha-trihydroxy-5beta-cholestanate + 2 H+ + NADH -> 3alpha,7alpha,12alpha-trihydroxy-5beta-cholestan-27-al + H2O + NAD+ in the mitochondria. Aldehyde Dehydrogenase (NAD+) (EC 1.2.1.3), encoded by ENSSSAG00000004389 or aldh7a1 or aldh3a2b or LOC106578507 or ENSSSAG00000051520 or aldh3a2. PMID 1591235.
- 3alpha,7alpha,12alpha-trihydroxy-5beta-cholestan-27-al + H+ + NADH <-> 5beta-cholestane-3alpha,7alpha,12alpha,27-tetraol + NAD+ in the mitochondria. HMR_1806 (EC 1.14.13.15), encoded by ENSSSAG00000041425 or LOC106586130. PMID 9660774.
- 5beta-cholestan-3alpha,7alpha,12alpha-triol + H+ + NADPH + O2 <-> 5beta-cholestane-3alpha,7alpha,12alpha,27-tetraol + H2O + NADP+ in the mitochondria. HMR_1802 (EC 1.14.13.-), encoded by ENSSSAG00000041425 or LOC106586130. PMID 9660774, 9210654.
- 5beta-cholestane-3alpha,7alpha,12alpha,27-tetraol + H+ + NADPH + O2 -> 5beta-cholestane-3alpha,7alpha,12alpha,27,27-pentaol + H2O + NADP+ in the mitochondria. HMR_1805 (EC 1.14.13.-), encoded by ENSSSAG00000041425 or LOC106586130. PMID 9210654, 9660774.
- 3alpha,7alpha,12alpha-trihydroxy-5beta-cholestan-27-al + H2O <-> 5beta-cholestane-3alpha,7alpha,12alpha,27,27-pentaol in the mitochondria. Cholestanetriol 26-Monooxygenase (EC 1.14.13.15), encoded by ENSSSAG00000041425 or LOC106586130. PMID 9210654, 9660774.
- 5beta-cholestane-3alpha,7alpha,12alpha,26-tetrol + NAD+ <-> 3alpha,7alpha,12alpha-trihydroxy-5beta-cholestan-27-al + H+ + NADH in the mitochondria. RE2625M (EC 1.14.13.67), encoded by ENSSSAG00000041425 or LOC106586130. PMID 9660774.
- 3alpha,7alpha,12alpha-trihydroxy-5beta-cholestan-26-al + NADPH + O2 -> 3alpha,7alpha,12alpha-trihydroxy-5beta-cholestanate + H2O + NADP+ in the mitochondria. HMR_1614 (EC 1.14.13.15), encoded by ENSSSAG00000041425 or LOC106586130. PMID 1708392, 9660774.
- 5beta-cholestane-3alpha,7alpha,12alpha,26-tetrol + NADP+ -> 3alpha,7alpha,12alpha-trihydroxy-5beta-cholestan-26-al + H+ + NADPH in the mitochondria. HMR_1610 (EC 1.14.13.15), encoded by ENSSSAG00000041425 or LOC106586130. PMID 1708392, 9660774.
- 5beta-cholestane-3alpha,7alpha,12alpha,26-tetrol + H+ + NADPH + O2 -> 5beta-cholestane-3alpha,7alpha,12alpha,27,27-pentaol + H2O + NADP+ in the mitochondria. RE3251, encoded by ENSSSAG00000041425 or LOC106586130. PMID 9210654, 9660774.
- 3alpha,7alpha,12alpha-trihydroxy-5beta-cholestanate + ATP + CoA -> 25(R)THCA-CoA + AMP + PPi in the endoplasmic reticulum. HMR_1624 (EC 6.2.1.7), encoded by ENSSSAG00000059389. PMID 10198260, 3183523, 8301225.
- 25(R)THCA-CoA -> 25(S)THCA-CoA in the endoplasmic reticulum. Alpha-Methylacyl Coenzyme A Racemase (EC 5.1.99.4), encoded by ENSSSAG00000072539.
- 3alpha,7alpha,12alpha-trihydroxy-5beta-cholestanate + ATP + CoA -> 25(R)THCA-CoA + AMP + PPi in the peroxisome. HMR_1625 (EC 6.2.1.7), encoded by ENSSSAG00000059389.
- 25(R)THCA-CoA -> 25(S)THCA-CoA in the peroxisome. HMR_1632 (EC 5.1.99.4), encoded by ENSSSAG00000072539. PMID 11864182, 11060344, 10709654.
- 25(S)THCA-CoA + FADH2 + O2 -> 3alpha,7alpha,12alpha-trihydroxy-5beta-cholest-24-enoyl-CoA + FAD + 2 H2O in the peroxisome. HMR_1638 (EC 1.3.3.6, 1.17.99.-), encoded by ENSSSAG00000039321 or LOC100380782 or acox3.
- 3alpha,7alpha,12alpha-trihydroxy-5beta-cholest-24-enoyl-CoA + H2O -> (24R,25R)3alpha,7alpha,12alpha,24-tetrahydroxy-5beta-cholestanoyl-CoA in the peroxisome. HMR_1642 (EC 4.2.1.107), encoded by (ENSSSAG00000044969 or ENSSSAG00000045640) and (ENSSSAG00000052819 or ehhadh) and (hsd17b4 or ENSSSAG00000078154). PMID 8902629.
- (24R,25R)3alpha,7alpha,12alpha,24-tetrahydroxy-5beta-cholestanoyl-CoA + NAD+ -> 3alpha,7alpha,12alpha-trihydroxy-5beta-24-oxocholestanoyl-CoA + H+ + NADH in the peroxisome. HMR_1646 (EC 1.1.1.35, 1.1.1.211), encoded by (ENSSSAG00000044969 or ENSSSAG00000045640) and (ENSSSAG00000052819 or ehhadh) and (hsd17b4 or ENSSSAG00000078154). PMID 11330072.
- 3alpha,7alpha,12alpha-trihydroxy-5beta-24-oxocholestanoyl-CoA + CoA -> choloyl-CoA + propanoyl-CoA in the peroxisome. HMR_1652 (EC 2.3.1.176, 2.3.1.16), encoded by scp2a or ENSSSAG00000009685 or myo5b or ENSSSAG00000044969 or ENSSSAG00000045640 or ENSSSAG00000047816 or LOC106568167. PMID 1121274, 11356164, 6378901.
- choloyl-CoA + H2O -> cholate + CoA + H+ in the peroxisome. HMR_1663 (EC 3.1.2.27), encoded by ENSSSAG00000058508 or acot8. PMID 11454857, 10944470, 10817395, 11673457.
- 3alpha,7alpha,12alpha-trihydroxy-5beta-cholest-24-enoyl-CoA + H+ + NADPH + O2 -> 3alpha,7alpha,12alpha-trihydroxy-5beta-24-oxocholestanoyl-CoA + H2O + NADP+ in the peroxisome. Hydroxysteroid (17-Beta) Dehydrogenase 4 (EC 3.10.1.1), encoded by hsd17b4 or ENSSSAG00000078154.
- 25(S)THCA-CoA + O2 -> 3alpha,7alpha,12alpha-trihydroxy-5beta-cholest-24-enoyl-CoA + H2O2 in the peroxisome. HMR_1639 (EC 1.3.3.6, 1.17.99.-), encoded by ENSSSAG00000039321 or LOC100380782 or acox3. PMID 11356170, 8943006.
- 25(R)THCA-CoA -> 25(S)THCA-CoA in the mitochondria. Alpha-Methylacyl Coenzyme A Racemase (EC 5.1.99.4), encoded by ENSSSAG00000072539. PMID 11864182, 11060344, 10709654.
- 25(S)THCA-CoA + O2 -> 3alpha,7alpha,12alpha-trihydroxy-5beta-cholest-24-enoyl-CoA + H2O2 in the mitochondria. Acyl Coenzyme A Oxidase (EC 1.3.3.6, 1.17.99.-), encoded by ENSSSAG00000039321 or LOC100380782 or acox3. PMID 10709654.
- 3alpha,7alpha,12alpha-trihydroxy-5beta-24-oxocholestanoyl-CoA + CoA -> choloyl-CoA + propanoyl-CoA in the mitochondria. Propanoyl Coenzyme A C-Acyltransferase (EC 2.3.1.176, 2.3.1.16), encoded by scp2a or ENSSSAG00000009685 or myo5b or ENSSSAG00000044969 or ENSSSAG00000045640 or ENSSSAG00000047816 or LOC106568167. PMID 1121274, 11356164, 6378901.
- choloyl-CoA + H2O -> cholate + CoA + H+ in the mitochondria. HMR_1662 (EC 3.1.2.27), encoded by ENSSSAG00000058508 or acot8. PMID 11454857, 10944470, 10817395, 11673457.
- H2O + propanoyl-CoA -> CoA + H+ + propanoate in the mitochondria. HMR_3799 (EC 3.1.2.2), encoded by ENSSSAG00000005380 or acot7 or LOC106607018 or ENSSSAG00000054447 or ENSSSAG00000056105 or ENSSSAG00000068509. PMID 11013297.
- CoA + O2 + 25(R)DHCA-CoA <-> H2O + propanoyl-CoA + chenodeoxycholoyl-CoA in the mitochondria. Propionyl Coenzyme A C2-Trimethyltridecanoyltransferase (EC 2.3.1.154), encoded by scp2a or ENSSSAG00000009685 or ENSSSAG00000047816. PMID 10706581.
- H2O + chenodeoxycholoyl-CoA <-> CoA + H+ + Chenodeoxycholate in the mitochondria. Palmitoyl Coenzyme A Hydrolase (EC 3.1.2.2), encoded by ENSSSAG00000005380 or acot7 or LOC106607018 or ENSSSAG00000054447 or ENSSSAG00000056105 or ENSSSAG00000068509. PMID 10817395, 10944470, 11454857, 11673457.
- ATP [cytosol] + choloyl-CoA [cytosol] + H2O [cytosol] -> ADP [cytosol] + choloyl-CoA [peroxisome] + H+ [cytosol] + Pi [cytosol]. HMR_1659, encoded by LOC106572712 or LOC106572708 or ssrd or LOC106565759 or ENSSSAG00000039874 or LOC106572942 or abcd1 or LOC106572978 or LOC106567025 or LOC106567023 or l1cama or LOC106567238 or LOC106572433 or slc6a8 or bcap31 or srpk3 or ENSSSAG00000081305. PMID 18619829.
- choloyl-CoA + H2O -> cholate + CoA + H+ in the cytosol. HMR_1660 (EC 3.1.2.27), encoded by ENSSSAG00000058508 or acot8. PMID 10884298.
- cholate + H2O + NADP+ -> 3alpha,12alpha-dihydroxy-5beta-cholanate + H+ + NADPH + O2 in the cytosol. HMR_1830 (EC 1.14.13.17), encoded by LOC106599162 or LOC106569008. PMID 12393855, 11344576.
- 3alpha,12alpha-dihydroxy-5beta-cholanate + ATP + CoA <-> AMP + deoxycholoyl-CoA + PPi in the cytosol. HMR_1832 (EC 6.2.1.7), encoded by ENSSSAG00000059389. PMID 6639941.
- deoxycholoyl-CoA + glycine -> CoA + glycodeoxycholate in the cytosol. HMR_10069, no gene assigned.
- 3alpha,12alpha-dihydroxy-5beta-cholanate + glycine + H+ <-> glycodeoxycholate + H2O in the cytosol. Glycodeoxycholate Amidohydrolase (EC 3.5.1.24), no gene assigned.
- glycodeoxycholate + PAPS -> H+ + PAP + Glycodeoxycholic acid 3-sulfate in the cytosol. Glycodeoxycholic acid sulfotransferase (EC 2.8.2.14), encoded by ENSSSAG00000045035 or ENSSSAG00000069140 or ENSSSAG00000077915 or LOC106566634 or ENSSSAG00000078708 or st1s3. PMID 16949895, 19131563, 25210150.
- PAPS + taurolithocholate <-> H+ + PAP + sulfotaurolithocholate in the cytosol. HMR_1843 (EC 2.8.2.14), encoded by ENSSSAG00000045035 or ENSSSAG00000069140 or ENSSSAG00000077915 or LOC106566634 or ENSSSAG00000078708 or st1s3.
- 3alpha,12alpha-dihydroxy-5beta-cholanate + H+ + NADPH + O2 -> 2 H2O + NADP+ + 3-dehydro-Deoxycholate in the cytosol. 3-dehydro-deoxycholic acid formation (EC 1.14.13.97), encoded by ENSSSAG00000000247 or LOC106593341 or ENSSSAG00000003521 or ENSSSAG00000003527 or ENSSSAG00000003554 or ENSSSAG00000003565 or LOC106593876 or ENSSSAG00000009434 or ENSSSAG00000009907 or LOC106594163 or ENSSSAG00000054672 or ENSSSAG00000054679 or LOC106568073. PMID 15708356, 17263554.
- 3alpha,12alpha-dihydroxy-5beta-cholanate + UDP-glucuronate -> UDP + Deoxycholic acid-24glucuronide, CDA-24G in the cytosol. UDP-Glucuronosyltransferase (UGT) cytosolic (deoxycholic acid) (EC 2.4.1.17), encoded by LOC106604038 or LOC106604039 or LOC106580020 or ENSSSAG00000006443 or ENSSSAG00000006447 or LOC106567100 or ENSSSAG00000044153 or ENSSSAG00000047004 or ENSSSAG00000050642 or ugt5g2 or ud2a2 or ugt5g1 or LOC106585413 or LOC106590122 or ENSSSAG00000070626 or ENSSSAG00000071436 or ENSSSAG00000071438. PMID 23756265, 21995321.
- 3alpha,12alpha-dihydroxy-5beta-cholanate + UDP-glucuronate -> UDP + Deoxycholic acid-3glucuronide, CDA-3G in the cytosol. UDP-Glucuronosyltransferase (UGT) cytosolic (deoxycholic acid) (EC 2.4.1.17), encoded by LOC106604038 or LOC106604039 or LOC106580020 or ENSSSAG00000006443 or ENSSSAG00000006447 or LOC106567100 or ENSSSAG00000044153 or ENSSSAG00000047004 or ENSSSAG00000050642 or ugt5g2 or ud2a2 or ugt5g1 or LOC106585413 or LOC106590122 or ENSSSAG00000070626 or ENSSSAG00000071436 or ENSSSAG00000071438. PMID 23756265, 21995321.
- 3alpha,12alpha-dihydroxy-5beta-cholanate + PAPS -> H+ + PAP + Deoxycholic acid 3-sulfate in the cytosol. Deoxycholic acid sulfotransferase (EC 2.8.2.14), encoded by ENSSSAG00000045035 or ENSSSAG00000069140 or ENSSSAG00000077915 or LOC106566634 or ENSSSAG00000078708 or st1s3. PMID 16949895, 19131563, 25210150.
- cholate + H+ + NADPH + O2 -> 2 H2O + NADP+ + 3-Dehydrocholic acid; 3oxo-7alpha,12alpha-Dihydroxy-5beta-cholan-24-oic acid in the cytosol. 3-dehydrocholic acid formation (EC 1.14.13.97), encoded by ENSSSAG00000000247 or LOC106593341 or ENSSSAG00000003521 or ENSSSAG00000003527 or ENSSSAG00000003554 or ENSSSAG00000003565 or LOC106593876 or ENSSSAG00000009434 or ENSSSAG00000009907 or LOC106594163 or ENSSSAG00000054672 or ENSSSAG00000054679 or LOC106568073. PMID 15708356, 17263554.
- cholate + UDP-glucuronate -> UDP + Cholic acid-24glucuronide, CA-24G in the cytosol. UDP-Glucuronosyltransferase (UGT) cytosolic (cholic acid) (EC 2.4.1.17), encoded by LOC106604038 or LOC106604039 or LOC106580020 or ENSSSAG00000006443 or ENSSSAG00000006447 or LOC106567100 or ENSSSAG00000044153 or ENSSSAG00000047004 or ENSSSAG00000050642 or ugt5g2 or ugt5g1 or LOC106585413 or LOC106590122 or ENSSSAG00000070626 or ENSSSAG00000071436 or ENSSSAG00000071438. PMID 10529008, 8244999, 21995321, 23756265.
- cholate + PAPS -> H+ + PAP + Cholic acid 3-sulfate in the cytosol. Cholic acid sulfotransferase (EC 2.8.2.14), encoded by ENSSSAG00000045035 or ENSSSAG00000069140 or ENSSSAG00000077915 or LOC106566634 or ENSSSAG00000078708 or st1s3. PMID 16949895, 19131563, 25210150.
- 5beta-cholestane-3alpha,7alpha-diol + H+ + NADPH + O2 -> 5beta-cholestane-3alpha,7alpha,26-triol + H2O + NADP+ in the mitochondria. HMR_1682 (EC 1.14.13.15), encoded by ENSSSAG00000041425 or LOC106586130. PMID 1708392, 2019602, 9660774.
- 5beta-cholestane-3alpha,7alpha,26-triol + NADP+ -> 3alpha,7alpha-dihydroxy-5beta-cholestan-26-al + H+ + NADPH in the mitochondria. Cholestanetriol 26-Monooxygenase (EC 1.14.13.15), encoded by ENSSSAG00000041425 or LOC106586130. PMID 1708392, 9660774.
- 3alpha,7alpha-dihydroxy-5beta-cholestan-26-al + NADPH + O2 -> 3alpha,7alpha-dihydroxy-5beta-cholestanate + H2O + NADP+ in the mitochondria. HMR_1693 (EC 1.14.13.15), encoded by ENSSSAG00000041425 or LOC106586130. PMID 1708392, 9660774.
- 3alpha,7alpha-dihydroxy-5beta-cholestan-26-al + H2O + NADP+ <-> 3alpha,7alpha-dihydroxy-5beta-cholestanate + 2 H+ + NADPH in the mitochondria. RE1807 (EC 1.14.13.67), encoded by ENSSSAG00000041425 or LOC106586130. PMID 9660774.
- 5beta-cholestane-3alpha,7alpha,26-triol + NAD+ <-> 3alpha,7alpha-dihydroxy-5beta-cholestan-26-al + H+ + NADH in the mitochondria. RE1804M (EC 1.5.3.11), encoded by ENSSSAG00000041425 or LOC106586130. PMID 9660774.
- 5beta-cholestane-3alpha,7alpha,26-triol + H+ + NADPH + O2 -> 3alpha,7alpha-dihydroxy-5beta-cholestan-26-al + 2 H2O + NADP+ in the mitochondria. 5-Beta-Cytochrome P450, Family 27, Subfamily A, Polypeptide 1 (EC 1.14.13.15), encoded by ENSSSAG00000041425 or LOC106586130.
- 5beta-cholestane-3alpha,7alpha-diol + H+ + NADPH + O2 -> 5beta-cholestane-3alpha,7alpha,27-triol + H2O + NADP+ in the mitochondria. HMR_1687 (EC 1.14.15.15), encoded by ENSSSAG00000041425 or LOC106586130. PMID 11454857.
- 5beta-cholestane-3alpha,7alpha,27-triol + NAD+ -> 3alpha,7alpha-dihydroxy-5beta-cholestan-27-al + H+ + NADH in the mitochondria. HMR_1689 (EC 1.14.15.15), encoded by ENSSSAG00000041425 or LOC106586130. PMID 9660774.
- 3alpha,7alpha-dihydroxy-5beta-cholestan-27-al + H2O + NADP+ -> 3alpha,7alpha-dihydroxy-5beta-cholestanate + 2 H+ + NADPH in the mitochondria. HMR_1691 (EC 1.14.13.15), encoded by ENSSSAG00000041425 or LOC106586130. PMID 9660774.
- 3alpha,7alpha-dihydroxy-5beta-cholestanate + ATP + CoA -> 25(R)DHCA-CoA + AMP + PPi in the endoplasmic reticulum. HMR_1699 (EC 6.2.1.28, 6.2.1.7), encoded by ENSSSAG00000059389. PMID 10198260, 12543708, 3183523.
- 25(R)DHCA-CoA + 0.5 O2 -> H2O + 3alpha,7alpha-dihydroxy-5beta-cholest-24-enoyl-CoA in the endoplasmic reticulum. Alpha-Methylacyl Coenzyme A Racemase (Reductase) (EC 5.1.99.4), encoded by ENSSSAG00000072539.
- 3alpha,7alpha-dihydroxy-5beta-cholestanate + ATP + CoA -> 25(R)DHCA-CoA + AMP + PPi in the peroxisome. HMR_1700 (EC 6.2.1.28, 6.2.1.7), encoded by ENSSSAG00000059389. PMID 10198260, 12543708, 3183523.
- 25(R)DHCA-CoA <-> 25(S)DHCA-CoA in the peroxisome. HMR_1703 (EC 5.1.99.4), encoded by ENSSSAG00000072539. PMID 7649182, 11060344, 10655068.
- 25(R)DHCA-CoA + 0.5 O2 -> 3alpha,7alpha-dihydroxy-5beta-cholest-24-enoyl-CoA + H2O in the peroxisome. Alpha-Methylacyl Coenzyme A Racemase (Reductase) (EC 5.1.99.4), encoded by ENSSSAG00000072539.
- 3alpha,7alpha-dihydroxy-5beta-cholest-24-enoyl-CoA + H2O -> (24R,25R)3alpha,7alpha,24-trihydroxy-5beta-cholestanoyl-CoA in the peroxisome. 3Alpha, 7Alpha, 12Alpha-Trihydroxy-5Beta-Cholest-24-Enoyl Coenzyme A Hydratase (EC 4.2.1.107), encoded by (ENSSSAG00000044969 or ENSSSAG00000045640) and (ENSSSAG00000052819 or ehhadh) and (hsd17b4 or ENSSSAG00000078154). PMID 8902629.
- (24R,25R)3alpha,7alpha,24-trihydroxy-5beta-cholestanoyl-CoA + NAD+ -> 3alpha,7alpha-dihydroxy-24-oxo-5beta-cholestanoyl coa + H+ + NADH in the peroxisome. HMR_1708 (EC 4.2.1.107), encoded by (ENSSSAG00000044969 or ENSSSAG00000045640) and (ENSSSAG00000052819 or ehhadh) and (hsd17b4 or ENSSSAG00000078154). PMID 8902629.
- 3alpha,7alpha-dihydroxy-24-oxo-5beta-cholestanoyl coa + CoA -> chenodeoxycholoyl-CoA + propanoyl-CoA in the peroxisome. HMR_1710 (EC 2.3.1.176, 2.3.1.154), encoded by scp2a or ENSSSAG00000009685 or myo5b or ENSSSAG00000044969 or ENSSSAG00000045640 or ENSSSAG00000047816 or LOC106568167. PMID 1703300, 10706581.
- chenodeoxycholoyl-CoA + H2O -> chenodiol + CoA + H+ in the peroxisome. HMR_1716 (EC 3.1.2.2), encoded by ENSSSAG00000005380 or acot7 or LOC106607018 or ENSSSAG00000054447 or ENSSSAG00000056105 or ENSSSAG00000068509. PMID 11673457, 11454857, 10944470, 10817395.
- (24R,25R)3alpha,7alpha,24-trihydroxy-5beta-cholestanoyl-CoA + 2 H+ + 2 NADPH + O2 -> 3alpha,7alpha-dihydroxy-5beta-cholest-24-enoyl-CoA + 3 H2O + 2 NADP+ in the peroxisome. Hydroxysteroid (17-Beta) Dehydrogenase 4, encoded by hsd17b4 or ENSSSAG00000078154.
- 7 3alpha,7alpha-dihydroxy-5beta-cholest-24-enoyl-CoA + 3 CO2 + 8 CoA + 2 H2O -> 8 propanoyl-CoA + 7 Chenodeoxyglycocholoyl Coenzyme A in the peroxisome. Peroxisomal Thiolase 2 (EC 2.7.7.4), encoded by scp2a or ENSSSAG00000009685 or ENSSSAG00000047816. PMID 1703300.
- 25(R)DHCA-CoA + CoA + O2 -> chenodeoxycholoyl-CoA + H2O + propanoyl-CoA in the peroxisome. Propionyl Coenzyme A C2-Trimethyltridecanoyltransferase (EC 2.3.1.154), encoded by scp2a or ENSSSAG00000009685 or ENSSSAG00000047816. PMID 10706581.
- AMP + chenodeoxycholoyl-CoA + PPi <-> ATP + chenodiol + CoA in the endoplasmic reticulum. HMR_1727 (EC 6.2.1.7), encoded by ENSSSAG00000059389. PMID 10749848, 10884298, 15026425, 438652, 6173037.
- cholesterol + H+ + NADPH + O2 -> 24-hydroxycholesterol + H2O + NADP+ in the cytosol. Cholesterol 24-Hydroxylase (EC 1.14.13.98), encoded by LOC106571110 or LOC106571111 or LOC106571109 or LOC106608238. PMID 14640697, 10377398.
- 24-hydroxycholesterol + H+ + NADPH + O2 -> cholest-5-ene-3beta,7alpha,24(S)-triol + H2O + NADP+ in the cytosol. 24-Hydroxycholesterol 7Alpha-Hydroxylase (EC 1.14.13.99), encoded by cyp39a1. PMID 10748047.
- cholest-5-ene-3beta,7alpha,24(S)-triol + NAD+ -> 4-cholesten-7alpha,24(S)-diol-3-one + H+ + NADH in the cytosol. Cholest-5-Ene-3Beta, 7Alpha-Diol 3Beta-Dehydrogenase (EC 1.1.1.181), encoded by ENSSSAG00000001074. PMID 12679481, 11067870.
- 4-cholesten-7alpha,24(S)-diol-3-one + H+ + NADPH + O2 -> 4-cholesten-7alpha,12alpha,24(S)-triol-3-one + H2O + NADP+ in the cytosol. 7Alpha-Hydroxycholest-4-En-3-One 12Alpha-Hydroxylase (EC 1.14.13.95), encoded by LOC106569335 or ENSSSAG00000075084 or ENSSSAG00000075088. PMID 10051404.
- 4-cholesten-7alpha,12alpha,24(S)-triol-3-one + H+ + NADPH -> 5beta-cholestan-7alpha,12alpha,24(S)-triol-3-one + NADP+ in the cytosol. Delta4-3-Oxosteroid 5Beta-Reductase (EC 1.3.1.3), encoded by ENSSSAG00000004116 or akr1d1 or ENSSSAG00000024592 or ENSSSAG00000030213. PMID 7508385.
- 5beta-cholestan-7alpha,12alpha,24(S)-triol-3-one + H+ + NADPH -> 5beta-cholestan-3alpha,7alpha,12alpha,24(S)-tetrol + NADP+ in the cytosol. 3Alpha-Hydroxysteroid 3-Dehydrogenase (Si-Specific) (EC 1.1.1.50), encoded by ENSSSAG00000004893 or dkga or zgc:56622 or ENSSSAG00000038391 or ENSSSAG00000043161 or ENSSSAG00000076756. PMID 11158055.
- 4-cholesten-7alpha,24(S)-diol-3-one + H+ + NADPH -> 5beta-cholestan-7alpha,24(S)-diol-3-one + NADP+ in the cytosol. Delta4-3-Oxosteroid 5Beta-Reductase (EC 1.3.1.3), encoded by ENSSSAG00000004116 or akr1d1 or ENSSSAG00000024592 or ENSSSAG00000030213. PMID 7508385.
- 5beta-cholestan-7alpha,24(S)-diol-3-one + H+ + NADPH -> 5beta-cholestan-3alpha,7alpha,24(S)-triol + NADP+ in the cytosol. 3Alpha-Hydroxysteroid 3-Dehydrogenase (Si-Specific) (EC 1.1.1.50), encoded by ENSSSAG00000004893 or dkga or zgc:56622 or ENSSSAG00000038391 or ENSSSAG00000043161 or ENSSSAG00000076756. PMID 11158055.
- 5beta-cholestan-3alpha,7alpha,12alpha,24(S)-tetrol + H+ + NADPH + O2 -> 5beta-cholestan-3alpha,7alpha,12alpha,24(S),27-pentol + H2O + NADP+ in the mitochondria. Cholestanetriol 26-Monooxygenase (EC 1.14.13.15), encoded by ENSSSAG00000041425 or LOC106586130. PMID 1708392, 2019602, 9660774.
- 5beta-cholestan-3alpha,7alpha,12alpha,24(S),27-pentol + H+ + NADPH + O2 -> 3alpha,7alpha,12alpha,24(S)-tetrahydroxy-5beta-cholestan-27-al + 2 H2O + NADP+ in the mitochondria. Cholestanetriol 26-Monooxygenase (EC 1.14.13.15), encoded by ENSSSAG00000041425 or LOC106586130. PMID 1708392, 9660774.
- 3alpha,7alpha,12alpha,24(S)-tetrahydroxy-5beta-cholestan-27-al + NADPH + O2 -> H2O + NADP+ + tetraHCA in the mitochondria. Cholestanetriol 26-Monooxygenase (EC 1.14.13.15), encoded by ENSSSAG00000041425 or LOC106586130. PMID 1708392, 9660774.
- 5beta-cholestan-3alpha,7alpha,24(S)-triol + H+ + NADPH + O2 -> 5beta-cholestan-3alpha,7alpha,24(S),27-tetrol + H2O + NADP+ in the mitochondria. Cholestanetriol 26-Monooxygenase (EC 1.14.13.15), encoded by ENSSSAG00000041425 or LOC106586130. PMID 1708392, 2019602, 9660774.
- 5beta-cholestan-3alpha,7alpha,24(S),27-tetrol + H+ + NADPH + O2 -> 3alpha,7alpha,24(S)-trihydroxy-5beta-cholestan-27-al + 2 H2O + NADP+ in the mitochondria. Cholestanetriol 26-Monooxygenase (EC 1.14.13.15), encoded by ENSSSAG00000041425 or LOC106586130. PMID 1708392, 9660774.
- 3alpha,7alpha,24(S)-trihydroxy-5beta-cholestan-27-al + NADPH + O2 -> 3,7,24THCA + H2O + NADP+ in the mitochondria. Cholestanetriol 26-Monooxygenase (EC 1.14.13.15), encoded by ENSSSAG00000041425 or LOC106586130. PMID 1708392, 9660774.
- ATP + CoA + tetraHCA -> 25(R)TetraHCA-CoA + AMP + PPi in the cytosol. Cholate Coenzyme A Ligase (EC 6.2.1.7), encoded by ENSSSAG00000059389. PMID 10479480, 10749848, 11980911.
- 3,7,24THCA + ATP + CoA -> 3,7,24THCA-CoA + AMP + PPi in the cytosol. Cholate Coenzyme A Ligase (EC 6.2.1.7), encoded by ENSSSAG00000059389. PMID 10479480, 10749848, 11980911.
- 25(R)TetraHCA-CoA -> (24R,25R)3alpha,7alpha,12alpha,24-tetrahydroxy-5beta-cholestanoyl-CoA in the peroxisome. Alpha-Methylacyl Coenzyme A Racemase (EC 5.1.99.4), encoded by ENSSSAG00000072539. PMID 7649182, 11060344, 10655068.
- 3,7,24THCA-CoA -> (24R,25R)3alpha,7alpha,24-trihydroxy-5beta-cholestanoyl-CoA in the peroxisome. Alpha-Methylacyl Coenzyme A Racemase (EC 5.1.99.4), encoded by ENSSSAG00000072539. PMID 7649182, 11060344, 10655068.
- cholesterol + H+ + NADPH + O2 -> 27-hydroxycholesterol + H2O + NADP+ in the mitochondria. Cholestanetriol 26-Monooxygenase (EC 1.14.13.15), encoded by ENSSSAG00000041425 or LOC106586130. PMID 1708392.
- 27-hydroxycholesterol + H+ + NADPH + O2 -> cholest-5-ene-3beta,7alpha,27-triol + H2O + NADP+ in the cytosol. 25/26-Hydroxycholesterol 7Alpha-Hydroxylase (EC 1.14.13.100), encoded by cyp7b1 or LOC106599438. PMID 10588945.
- cholest-5-ene-3beta,7alpha,27-triol + NAD+ -> 4-cholesten-7alpha,27-diol-3-one + H+ + NADH in the cytosol. Cholest-5-Ene-3Beta, 7Alpha-Diol 3Beta-Dehydrogenase (EC 1.1.1.181), encoded by ENSSSAG00000001074. PMID 12679481, 11067870.
- 4-cholesten-7alpha,27-diol-3-one + H+ + NADPH + O2 -> 4-cholesten-7alpha,12alpha,27-triol-3-one + H2O + NADP+ in the cytosol. 7Alpha-Hydroxycholest-4-En-3-One 12Alpha-Hydroxylase (EC 1.14.13.95), encoded by LOC106569335 or ENSSSAG00000075084 or ENSSSAG00000075088. PMID 10051404.
- 4-cholesten-7alpha,12alpha,27-triol-3-one + H+ + NADPH -> 5beta-cholestan-7alpha,12alpha,27-triol-3-one + NADP+ in the cytosol. Delta4-3-Oxosteroid 5Beta-Reductase (EC 1.3.1.3), encoded by ENSSSAG00000004116 or akr1d1 or ENSSSAG00000024592 or ENSSSAG00000030213. PMID 7508385.
- 5beta-cholestan-7alpha,12alpha,27-triol-3-one + H+ + NADPH -> 5beta-cholestane-3alpha,7alpha,12alpha,26-tetrol + NADP+ in the cytosol. 3Alpha-Hydroxysteroid 3-Dehydrogenase (Si-Specific) (EC 1.1.1.50), encoded by ENSSSAG00000004893 or dkga or zgc:56622 or ENSSSAG00000038391 or ENSSSAG00000043161 or ENSSSAG00000076756. PMID 11158055.
- 4-cholesten-7alpha,27-diol-3-one + H+ + NADPH -> 5beta-cholestan-7alpha,27-diol-3-one + NADP+ in the cytosol. Delta4-3-Oxosteroid 5Beta-Reductase (EC 1.3.1.3), encoded by ENSSSAG00000004116 or akr1d1 or ENSSSAG00000024592 or ENSSSAG00000030213. PMID 7508385.
- 5beta-cholestan-7alpha,27-diol-3-one + H+ + NADPH -> 5beta-cholestane-3alpha,7alpha,26-triol + NADP+ in the cytosol. 3Alpha-Hydroxysteroid 3-Dehydrogenase (Si-Specific) (EC 1.1.1.50), encoded by ENSSSAG00000004893 or dkga or zgc:56622 or ENSSSAG00000038391 or ENSSSAG00000043161 or ENSSSAG00000076756. PMID 11158055.
- 3alpha,7alpha-dihydroxy-5beta-cholestan-26-al + H+ + NADH <-> 5beta-cholestane-3alpha,7alpha,26-triol + NAD+ in the cytosol. HMR_1684 (EC 1.1.1.1), encoded by LOC106600509 or ENSSSAG00000015083 or adhfe1 or ENSSSAG00000073069. PMID 5487878, 6338006, 6379302.
- cholest-5-ene-3beta,7alpha,27-triol + H+ + 2 NADPH + 2 O2 -> 3 H2O + 2 NADP+ + 3beta,7alpha-dihydroxy-5-cholestenoate in the cytosol. RE2632 (EC 2.1.1.13), no gene assigned. PMID 9660774.
- NADP+ + 3beta,7alpha-dihydroxy-5-cholestenoate <-> H+ + NADPH + 7alpha-hydroxy-3-oxo-4-cholestenoic acid in the cytosol. RE1829, no gene assigned. PMID 9660774.
- cholesterol + H+ + NADPH + O2 -> 25-hydroxycholesterol + H2O + NADP+ in the endoplasmic reticulum. HMR_1776 (EC 1.14.99.38), encoded by c25ha or ENSSSAG00000068376 or ENSSSAG00000078934 or ENSSSAG00000079024. PMID 9852097.
- 25-hydroxycholesterol + H+ + NADPH + O2 -> cholest-5-ene-3beta,7alpha,25-triol + H2O + NADP+ in the endoplasmic reticulum. HMR_1777 (EC 1.14.13.100), encoded by cyp7b1 or LOC106599438. PMID 10588945.
- 7alpha,25-dihydroxy-4-cholesten-3-one + H+ + NADH <-> cholest-5-ene-3beta,7alpha,25-triol + NAD+ in the endoplasmic reticulum. HMR_1778, encoded by ENSSSAG00000001074.
- cholesterol + H+ + NADPH + O2 -> 20-hydroxycholesterol + H2O + NADP+ in the endoplasmic reticulum. Cholesterol 25-Hydroxylase (EC 1.14.99.38), encoded by c25ha or ENSSSAG00000068376 or ENSSSAG00000078934 or ENSSSAG00000079024. PMID 9852097.
- 20-hydroxycholesterol + NAD+ -> 7alpha-hydroxycholest-4-en-3-one + H+ + NADH in the endoplasmic reticulum. 3Beta-Hydroxy-Delta5-Steroid Dehydrogenase (EC 1.1.1.145, 5.3.3.1), encoded by ENSSSAG00000003322 or ENSSSAG00000064202. PMID 11067870, 11454857, 10599696, 1401999.
- cholesterol + H+ + NADPH + O2 -> 26-hydroxycholesterol + H2O + NADP+ in the mitochondria. HMR_1784 (EC 1.14.99.38), encoded by c25ha or ENSSSAG00000068376 or ENSSSAG00000078934 or ENSSSAG00000079024. PMID 9852097.
- 26-hydroxycholesterol + NADP+ <-> 3beta-hydroxy-5-cholestenal + H+ + NADPH in the mitochondria. HMR_1790 (EC 1.14.13.15), encoded by ENSSSAG00000041425 or LOC106586130. PMID 9660774.
- 3beta-hydroxy-5-cholestenal + H2O + NADP+ <-> 3beta-hydroxy-5-cholestene-27-oate + 2 H+ + NADPH in the mitochondria. HMR_1792 (EC 1.14.13.15), encoded by ENSSSAG00000041425 or LOC106586130. PMID 9660774.
- 3beta-hydroxy-5-cholestene-27-oate + H+ + NADPH + O2 -> 3beta,7alpha-dihydroxy-5-cholestenoate + H2O + NADP+ in the mitochondria. HMR_1794 (EC 1.14.13.15), encoded by ENSSSAG00000041425 or LOC106586130. PMID 9660774.
- 3beta,7alpha-dihydroxy-5-cholestenoate + NADP+ -> 7alpha-hydroxy-3-oxo-4-cholestenoic acid + H+ + NADPH in the mitochondria. HMR_1796 (EC 1.14.13.15), encoded by ENSSSAG00000041425 or LOC106586130. PMID 9660774.
- 26-hydroxycholesterol + H+ + NADPH + O2 -> cholest-5-ene-3beta,7alpha,27-triol + H2O + NADP+ in the mitochondria. HMR_1798 (EC 1.14.13.-), encoded by ENSSSAG00000041425 or LOC106586130. PMID 11181760, 11067870, 11454857.